Vesicle trafficking > multi-pathway trafficking regulation > vesicle tethering > RAB-GTPase membrane association > RAB-GTPase GDP-dissociation inhibitor (RAB-GDI)
Marchantia polymorpha, MapMan bin assignment (MapMan store resource 538)

Identifier: 22.5.2.4.2
Parent bin: Vesicle trafficking > multi-pathway trafficking regulation > vesicle tethering > RAB-GTPase membrane association

Genes assigned to this bin (1):
- mapoly0034s0016
